EMBL GEMs Beggiatoa alba B18LD: Lipopolysaccharide Biosynthesis / Recycling
Organism: Beggiatoa alba B18LD
35 reactions and 25 genes.
The model file names no subsystems; reactions are grouped by the subsystem or pathway that their identifiers have in BiGG, VMH, KEGG or MetaCyc, so a group may be only a fragment of its pathway.

1. 3-deoxy -D-manno-octulosonic -acid 8-phosphate synthase (KDOPS), EC 2.5.1.55
   D-Arabinose 5-phosphate + H2O + Phosphoenolpyruvate → 3-Deoxy-D-manno-octulosonate 8-phosphate + Phosphate  (cytosol)
   Genes: WP_002685752.1

2. 3-deoxy-manno-octulosonate-8-phosphatase (KDOPP), EC 3.1.3.45
   H2O + 3-Deoxy-D-manno-octulosonate 8-phosphate → 3-Deoxy-D-manno-2-octulosonate + Phosphate  (cytosol)

3. 3-deoxy-manno-octulosonate cytidylyltransferase (KDOCT2), EC 2.7.7.38
   CTP + 3-Deoxy-D-manno-2-octulosonate → CMP-3-deoxy-D-manno-octulosonate + Diphosphate  (cytosol)
   Genes: WP_002683779.1

4. 3-deoxy-D-manno-octulosonic acid transferase (MOAT), EC 2.4.99.12
   CMP-3-deoxy-D-manno-octulosonate + 2,3,2'3'-Tetrakis(beta-hydroxymyristoyl)-D-glucosaminyl-1,6-beta-D-glucosamine 1,4'-bisphosphate → CMP + H+ + KDO-lipid IV(A)  (cytosol)
   Genes: WP_002691334.1

5. 3-deoxy-D-manno-octulosonic acid transferase (MOAT2), EC 2.4.99.13
   CMP-3-deoxy-D-manno-octulosonate + KDO-lipid IV(A) → CMP + H+ + KDO(2)-lipid IV(A)  (cytosol)
   Genes: WP_002691334.1

6. Endotoxin Synthesis (lauroyl transferase) (EDTXS1), EC 2.3.1.241
   Dodecanoyl-ACP (n-C12:0ACP) + KDO(2)-lipid IV(A) → Acyl carrier protein + KDO(2)-lipid IV(A) with laurate  (cytosol)
   Genes: WP_040295425.1

7. UDP-N-acetylglucosamine acyltransferase (UAGAAT), EC 2.3.1.129
   (R)-3-Hydroxytetradecanoyl-[acyl-carrier protein] + UDP-N-acetyl-D-glucosamine ⇌ Acyl carrier protein + UDP-3-O-(3-hydroxytetradecanoyl)-N-acetylglucosamine  (cytosol)
   Genes: WP_002691847.1 or (WP_002686123.1 and WP_002691847.1)

8. UDP-3-O-acetylglucosamine deacetylase (UHGADA), EC 3.5.1.108
   H2O + UDP-3-O-(3-hydroxytetradecanoyl)-N-acetylglucosamine → Acetate + UDP-3-O-(3-hydroxytetradecanoyl)-D-glucosamine  (cytosol)
   Genes: WP_002691181.1

9. UDP-3-O-(3-hydroxymyristoyl)glucosamine acyltransferase (U23GAAT), EC 2.3.1.191
   (R)-3-Hydroxytetradecanoyl-[acyl-carrier protein] + UDP-3-O-(3-hydroxytetradecanoyl)-D-glucosamine → Acyl carrier protein + H+ + UDP-2,3-bis(3-hydroxytetradecanoyl)glucosamine  (cytosol)
   Genes: WP_002691842.1

10. Lipid A disaccaride synthase (LPADSS), EC 2.4.1.182
   2,3-Bis(3-hydroxytetradecanoyl)-beta-D-glucosaminyl 1-phosphate + UDP-2,3-bis(3-hydroxytetradecanoyl)glucosamine → H+ + Lipid A Disaccharide + UDP  (cytosol)
   Genes: WP_002682868.1

11. Tetraacyldisaccharide 4'kinase (TDSK), EC 2.7.1.130
   ATP + Lipid A Disaccharide → ADP + H+ + 2,3,2'3'-Tetrakis(beta-hydroxymyristoyl)-D-glucosaminyl-1,6-beta-D-glucosamine 1,4'-bisphosphate  (cytosol)
   Genes: WP_002690791.1

12. UDP-sugar hydrolase (USHD), EC 3.6.1.54
   H2O + UDP-2,3-bis(3-hydroxytetradecanoyl)glucosamine → 2 H+ + 2,3-Bis(3-hydroxytetradecanoyl)-beta-D-glucosaminyl 1-phosphate + UMP  (cytosol)
   Genes: WP_002682466.1 or WP_002685858.1 or WP_002686065.1

13. Endotoxin Synthesis (myristoyl transferase) (EDTXS2), EC 2.3.1.243
   KDO(2)-lipid IV(A) with laurate + Myristoyl-ACP (n-C14:0ACP) → Acyl carrier protein + KDO(2)-lipid (A)  (cytosol)

14. Heptosyltransferase I (LPS core synthesis) (HEPT1), EC 2.4
   ADP-L-glycero-D-manno-heptose + KDO(2)-lipid (A) → ADP + H+ + Heptosyl-kdo2-lipidA  (cytosol)
   Genes: WP_002690408.1

15. Heptosyltransferase II (LPS core synthesis) (HEPT2), EC 2
   ADP-L-glycero-D-manno-heptose + Heptosyl-kdo2-lipidA → ADP + H+ + Heptosyl-heptosyl-kdo2-lipidA  (cytosol)
   Genes: WP_002684524.1

16. Glucosyltransferase (LPS core synthesis) (glucosyl-(1->4Hep1)-heptosyl-(1->3)-heptosyl-(1->5)-kdo2-lipidA) (GLCTR4)
   Heptosyl-heptosyl-kdo2-lipidA + UDPglucose → H+ + UDP + Glucosyl-heptosyl-heptosyl-kdo2-lipidA  (cytosol)
   Genes: WP_002691236.1

17. Heptosyltransferase (LPS core synthesis) (heptosyl-(1->3Hep2)-glucosyl-(1->4Hep1)-heptosyl-(1->3)-heptosyl-(1->5)-kdo2-lipidA) (HEPT5)
   ADP-L-glycero-D-manno-heptose + Glucosyl-heptosyl-heptosyl-kdo2-lipidA → ADP + H+ + Heptosyl-glucosyl-heptosyl-heptosyl-kdo2-lipidA  (cytosol)
   Genes: WP_002683482.1

18. Geobacter metallireucens modelified lipid A transport via ABC system (periplasm) (GM1LIPAabcpp)
   ATP [cytosol] + H2O [cytosol] + Heptosyl-glucosyl-heptosyl-heptosyl-kdo2-lipidA [cytosol] → ADP [cytosol] + H+ [cytosol] + Phosphate [cytosol] + Heptosyl-glucosyl-heptosyl-heptosyl-kdo2-lipidA [periplasm]
   Genes: WP_002682763.1

19. 4-amino-4-deoxy-L-arabinotransferase (LPS lipid A modification, periplasmic face of membrane)) (LA4NTGM1pp)
   Undecaprenyl phosphate-4-amino-4-deoxy-L-arabinose + Heptosyl-glucosyl-heptosyl-heptosyl-kdo2-lipidA → Undecaprenyl phosphate + 4-Amino-4-deoxy-L-arabinose modified core oligosaccharide lipid A (G. metallireducens, variant 1)  (periplasm)

20. G. metallireducens core lipid A transport via ABC system (periplasm to extracellular) (GM1LIPAabctex)
   ATP [cytosol] + H2O [cytosol] + 4-Amino-4-deoxy-L-arabinose modified core oligosaccharide lipid A (G. metallireducens, variant 1) [periplasm] → ADP [cytosol] + H+ [cytosol] + Phosphate [cytosol] + 4-Amino-4-deoxy-L-arabinose modified core oligosaccharide lipid A (G. metallireducens, variant 1) [extracellular space]

21. Undecaprenyl phosphate transport (cytoplasm to periplasm) (UDCPPtppi)
   Undecaprenyl phosphate [periplasm] → Undecaprenyl phosphate [cytosol]

22. Lipid A transport via ABC system (periplasm) (LIPAabcpp)
   ATP [cytosol] + H2O [cytosol] + KDO(2)-lipid (A) [cytosol] → ADP [cytosol] + H+ [cytosol] + Phosphate [cytosol] + KDO(2)-lipid (A) [periplasm]
   Genes: WP_002682763.1 or WP_002689940.1

23. Lipid A transport via vector (periplasm to extracellular) (LIPAtex)
   KDO(2)-lipid (A) [periplasm] → KDO(2)-lipid (A) [extracellular space]

24. Endotoxin Synthesis (palmitoleoyl ACP) (EDTXS3)
   Cis-hexadec-9-enoyl-[acyl-carrier protein] (n-C16:1) + KDO(2)-lipid IV(A) → Acyl carrier protein + KDO(2)-lipid IV(A) with palmitoleoyl  (cytosol)
   Genes: WP_040295425.1

25. Endotoxin Synthesis (myristoyl transferase) (EDTXS4)
   KDO(2)-lipid IV(A) with palmitoleoyl + Myristoyl-ACP (n-C14:0ACP) → Acyl carrier protein + Cold adapted KDO(2)-lipid (A)  (cytosol)

26. Lipid (cold) A transport via ABC system (periplasm) (LIPACabcpp)
   ATP [cytosol] + H2O [cytosol] + Cold adapted KDO(2)-lipid (A) [cytosol] → ADP [cytosol] + H+ [cytosol] + Phosphate [cytosol] + Cold adapted KDO(2)-lipid (A) [periplasm]
   Genes: WP_002689940.1

27. Cold lipid A transport via vector (periplasm to extracellular) (CLIPAtex)
   Cold adapted KDO(2)-lipid (A) [periplasm] → Cold adapted KDO(2)-lipid (A) [extracellular space]

28. Sedoheptulose 7-phosphate isomerase (S7PI), EC 5.3.1.28
   Sedoheptulose 7-phosphate → D-Glycero-D-manno-heptose 7-phosphate  (cytosol)
   Genes: WP_002690755.1

29. D-glycero-D-manno-heptose 7-phosphate kinase (GMHEPK)
   ATP + D-Glycero-D-manno-heptose 7-phosphate → ADP + D-Glycero-D-manno-heptose 1,7-bisphosphate + H+  (cytosol)
   Genes: WP_002689855.1

30. D-glycero-D-manno-heptose 1,7-bisphosphate phosphatase (GMHEPPA)
   D-Glycero-D-manno-heptose 1,7-bisphosphate + H2O → D-Glycero-D-manno-heptose 1-phosphate + Phosphate  (cytosol)
   Genes: WP_002684915.1

31. D-glycero-D-manno-hepose 1-phosphate adenyltransferase (GMHEPAT), EC 2.7.7.70
   ATP + D-Glycero-D-manno-heptose 1-phosphate + H+ → ADP-D-glycero-D-manno-heptose + Diphosphate  (cytosol)
   Genes: WP_002689855.1

32. ADP-D-glycero-D-manno-heptose epimerase (AGMHE), EC 5.1.3.20
   ADP-D-glycero-D-manno-heptose → ADP-L-glycero-D-manno-heptose  (cytosol)
   Genes: WP_002689856.1

33. UDP-glucuronate C-4'' decarboxylase (UDPGDC), EC 1.1.1.305
   Nicotinamide adenine dinucleotide + UDP-D-glucuronate → CO2 + Nicotinamide adenine dinucleotide - reduced + UDP-4-keto-pyranose  (cytosol)

34. UDP-4''-ketopentose:UDP-4-amino-4-deoxy-L-arabinose aminotransferase (UDPKAAT), EC 2.6.1.87
   L-Glutamate + UDP-4-keto-pyranose ⇌ 2-Oxoglutarate + Uridine 5''-diphospho-{beta}-4-deoxy-4-amino-L-arabinose  (cytosol)
   Genes: WP_002684373.1 or WP_002689990.1

35. Transport (cytoplasm to periplasm) (ULA4Ntppi)
   Undecaprenyl phosphate-4-amino-4-deoxy-L-arabinose [cytosol] → Undecaprenyl phosphate-4-amino-4-deoxy-L-arabinose [periplasm]